Pathway: Polycomb repressive complex - Gossypium arboreum (tree cotton)
KEGG pathway gab03083
Organism: Gossypium arboreum (tree cotton) (Eukaryotes > Plants > Eudicots > Mallow family)
Projected from a reference pathway through KEGG orthologs, so not all of it need apply to this organism.
Class: Genetic Information Processing > Chromosome

[Genes]
* 108459225: SKP1-like protein 1B [K03094]
* 108460734: SKP1-like protein 1A [K03094]
* 108460755: SKP1-like protein 1B [K03094]
* 108468845: SKP1-like protein 14 [K03094]
* 108478959: SKP1-like protein 1B [K03094]
* 108479581: SKP1-like protein 1A [K03094]
* 108481325: uncharacterized protein LOC108481325 [K03094]
* 108481621: SKP1-like protein 14 [K03094]
* 108487755: SKP1-like protein 11 [K03094]
* 108459309: putative casein kinase II subunit beta-4 [K03115]
* 108460833: casein kinase II subunit beta-like [K03115]
* 108461487: casein kinase II subunit beta'-like isoform X1 [K03115]
* 108467785: casein kinase II subunit beta-like isoform X1 [K03115]
* 108469571: casein kinase II subunit beta-like isoform X1 [K03115]
* 108479355: putative casein kinase II subunit beta-4 isoform X1 [K03115]
* 108479931: casein kinase II subunit beta isoform X1 [K03115]
* 108480221: casein kinase II subunit beta-like [K03115]
* 108453179: histone acetyltransferase HAC1-like [K04498; EC 2.3.1.48]
* 108456865: histone acetyltransferase HAC1-like isoform X1 [K04498; EC 2.3.1.48]
* 108468468: histone acetyltransferase HAC12-like [K04498; EC 2.3.1.48]
* 108489088: histone acetyltransferase HAC1-like [K04498; EC 2.3.1.48]
* 108450023: transcription factor-like protein DPB isoform X1 [K04683]
* 108462491: transcription factor-like protein DPB isoform X1 [K04683]
* 108471249: transcription factor-like protein DPA isoform X1 [K04683]
* 108453979: histone deacetylase 9 [K06067; EC 3.5.1.98]
* 108474565: histone deacetylase 19 isoform X1 [K06067; EC 3.5.1.98]
* 108483491: histone deacetylase 19 [K06067; EC 3.5.1.98]
* 108483673: histone deacetylase 6 [K06067; EC 3.5.1.98]
* 108450336: ubiquitin-conjugating enzyme E2-17 kDa-like [K06689; EC 2.3.2.23]
* 108452081: ubiquitin-conjugating enzyme E2 11-like isoform X1 [K06689; EC 2.3.2.23]
* 108453970: ubiquitin-conjugating enzyme E2 10 [K06689; EC 2.3.2.23]
* 108455911: ubiquitin-conjugating enzyme E2-17 kDa-like [K06689; EC 2.3.2.23]
* 108457467: ubiquitin-conjugating enzyme E2-17 kDa-like [K06689; EC 2.3.2.23]
* 108457646: ubiquitin-conjugating enzyme E2-17 kDa [K06689; EC 2.3.2.23]
* 108466137: ubiquitin-conjugating enzyme E2 10-like [K06689; EC 2.3.2.23]
* 108467495: ubiquitin-conjugating enzyme E2-17 kDa-like [K06689; EC 2.3.2.23]
* 108469808: ubiquitin-conjugating enzyme E2 10-like [K06689; EC 2.3.2.23]
* 108470759: ubiquitin-conjugating enzyme E2 28-like [K06689; EC 2.3.2.23]
* 108472439: ubiquitin-conjugating enzyme E2-17 kDa-like [K06689; EC 2.3.2.23]
* 108476244: ubiquitin-conjugating enzyme E2 28 [K06689; EC 2.3.2.23]
* 108476341: ubiquitin-conjugating enzyme E2 28 [K06689; EC 2.3.2.23]
* 108477114: ubiquitin-conjugating enzyme E2 10-like [K06689; EC 2.3.2.23]
* 108479608: ubiquitin-conjugating enzyme E2-17 kDa-like [K06689; EC 2.3.2.23]
* 108479982: ubiquitin-conjugating enzyme E2 28 [K06689; EC 2.3.2.23]
* 108480013: ubiquitin-conjugating enzyme E2 10-like [K06689; EC 2.3.2.23]
* 108487200: ubiquitin-conjugating enzyme E2-17 kDa [K06689; EC 2.3.2.23]
* 108489758: ubiquitin-conjugating enzyme E2-17 kDa-like isoform X1 [K06689; EC 2.3.2.23]
* 108463982: probable UDP-N-acetylglucosamine--peptide N-acetylglucosaminyltransferase SEC [K09667; EC 2.4.1.255]
* 108467033: probable UDP-N-acetylglucosamine--peptide N-acetylglucosaminyltransferase SEC [K09667; EC 2.4.1.255]
* 108467153: probable UDP-N-acetylglucosamine--peptide N-acetylglucosaminyltransferase SPINDLY [K09667; EC 2.4.1.255]
* 108474024: probable UDP-N-acetylglucosamine--peptide N-acetylglucosaminyltransferase SPINDLY [K09667; EC 2.4.1.255]
* 108489189: probable UDP-N-acetylglucosamine--peptide N-acetylglucosaminyltransferase SEC [K09667; EC 2.4.1.255]
* 108479876: putative E3 ubiquitin-protein ligase RING1a [K10695; EC 2.3.2.27]
* 108484273: putative E3 ubiquitin-protein ligase RING1a isoform X1 [K10695; EC 2.3.2.27]
* 108458246: WD-40 repeat-containing protein MSI4-like [K10752]
* 108464481: WD-40 repeat-containing protein MSI1 [K10752]
* 108483691: WD-40 repeat-containing protein MSI3 [K10752]
* 108486531: WD-40 repeat-containing protein MSI4-like [K10752]
* 108486655: WD-40 repeat-containing protein MSI4 [K10752]
* 108479536: histone-lysine N-methyltransferase EZA1 isoform X1 [K11430; EC 2.1.1.356]
* 108461560: polycomb group protein FERTILIZATION-INDEPENDENT ENDOSPERM [K11462]
* 108458082: protein TRANSPARENT TESTA GLABRA 1 [K11805]
* 108458359: WD repeat-containing protein LWD1-like [K11805]
* 108467968: protein TRANSPARENT TESTA GLABRA 1-like [K11805]
* 108473787: WD repeat-containing protein LWD1 isoform X1 [K11805]
* 108484276: WD repeat-containing protein LWD1-like [K11805]
* 108450115: ubiquitin carboxyl-terminal hydrolase 13-like isoform X1 [K11838; EC 3.4.19.12]
* 108452724: ubiquitin carboxyl-terminal hydrolase 13-like [K11838; EC 3.4.19.12]
* 108460369: ubiquitin carboxyl-terminal hydrolase 12 [K11838; EC 3.4.19.12]
* 108463940: ubiquitin carboxyl-terminal hydrolase 12 [K11838; EC 3.4.19.12]
* 108489098: ubiquitin carboxyl-terminal hydrolase 13-like isoform X1 [K11838; EC 3.4.19.12]
* 108476142: ubiquitin carboxyl-terminal hydrolase 2 [K11844; EC 3.4.19.12]
* 108456744: pre-rRNA-processing protein IPI1 [K14827]
* 108467973: COMPASS-like H3K4 histone methylase component WDR5B [K14963]
* 108484220: COMPASS-like H3K4 histone methylase component WDR5A [K14963]
